EMBL GEMs Methylibium petroleiphilum PM1, a genome-scale metabolic model of Methylibium petroleiphilum PM1: subsystems with one or two reactions
The model file names no subsystems; reactions are grouped by the subsystem or pathway that their identifiers have in BiGG, VMH, KEGG or MetaCyc, so a group may be only a fragment of its pathway.

Benzoate degradation
1. 3-oxoadipyl-CoA thiolase, EC 2.3.1.174
   CoA + 3-Oxoadipyl-CoA => Acetyl-CoA + Succinyl-CoA  (cytosol)
   Genes: WP_011828479.1 or WP_011829464.1

Urea cycle and metabolism of amino groups
1. 4-Aminobutyraldehyde:NAD+ oxidoreductase, EC 1.2.1.3
   4-Aminobutanal + H2O + NADP+ => 4-Aminobutanoate + 2 H+ + NADPH  (cytosol)
   Genes: WP_011828199.1

Carbohydrate Metabolism
1. Acetolactate decarboxylase, EC 4.1.1.5
   (S)-2-Acetolactate + H+ => CO2 + R Acetoin  (cytosol)

Propanoate metabolism
1. Acetyl-CoA synthase (propionate), EC 6.2.1.17
   ATP + CoA + Propionate (n-C3:0) => AMP + Propanoyl-CoA + Diphosphate  (cytosol)
   Genes: WP_011827944.1
2. (S)-Methylmalonate semialdehyde:NAD+ oxidoreductase (CoA-propanoylating), EC 1.2.1.27
   CoA + NAD+ + (S)-Methylmalonate semialdehyde => CO2 + NADH + Propanoyl-CoA  (cytosol)
   Genes: WP_011831097.1

Purine synthesis
1. Adenosine kinase
   Adenosine + GTP => AMP + GDP + H+  (cytosol)
   Genes: WP_011830786.1
2. Adenosine kinase
   Adenosine + DGTP => AMP + DGDP + H+  (cytosol)
   Genes: WP_011830786.1

Transport of unknown mechanism
1. Acetamide transport, extracellular
   Acetamide [extracellular space] <=> Acetamide [cytosol]

Coenzymes and prosthetic groups
1. 4 amino 5 hydroxymethyl 2 methylpyrimidine synthetase
   5-amino-1-(5-phospho-D-ribosyl)imidazole + H2O => 4-Amino-5-hydroxymethyl-2-methylpyrimidine + Glycolaldehyde + 0.5 O2 + Phosphate  (cytosol)
   Genes: WP_011829209.1

Purine metabolism (De novo)
1. Phosphoribosylaminoimidazole carboxylase  ATP dependent
   5-amino-1-(5-phospho-D-ribosyl)imidazole + ATP + CO2 + H2O => 5-amino-1-(5-phospho-D-ribosyl)imidazole-4-carboxylate + ADP + 2 H+ + Phosphate  (cytosol)
   Genes: WP_011827896.1 and WP_011827897.1

TCA cycle
1. Pyruvate dehydrogenase (dihydrolipoamide dehydrogenase) reversible, EC 1.8.1.4
   NAD+ + Dihydrolipoamide => H+ + NADH + Lipoamide  (cytosol)
   Genes: WP_011829605.1
2. Oxoglutarate dehydrogenase (lipoamide), EC 1.2.4.2
   2-Oxoglutarate + H+ + Lipoamide <=> CO2 + S Succinyldihydrolipoamide  (cytosol)
   Genes: WP_011829608.1

Stickland Reaction
1. D-alanine transaminase, EC 2.6.1.21
   2-Oxoglutarate + D-Alanine <=> D-Glutamate + Pyruvate  (cytosol)
   Genes: WP_011827913.1

Glycerolipid metabolism
1. Alcohol dehydrogenase  glycerol  NADP, EC 1.1.1.72
   D-Glyceraldehyde + H+ + NADPH => Glycerol + NADP+  (cytosol)
   Genes: WP_011829342.1
2. D-Glyceraldehyde dehydrogenase, EC 1.2.1.3
   D-Glyceraldehyde + H2O + NAD+ => (R)-Glycerate + 2 H+ + NADH  (cytosol)
   Genes: WP_011828199.1

beta-Alanine metabolism
1. B alanine pyruvate aminotransferase, EC 2.6.1.18
   Beta-Alanine + Pyruvate <=> L-Alanine + Malonate semialdehyde  (cytosol)

Urea cycle/amino group metabolism
1. Arginase, EC 3.5.3.1
   L-Arginine + H2O => Ornithine + Urea  (cytosol)
   Genes: WP_011828679.1

Alternate Carbon and Nitrogen source, Amines and Polyamines Metabolism
1. Betaine-aldehyde dehydrogenase, EC 1.2.1.8
   Betaine aldehyde + H2O + NADP+ => Glycine betaine + 2 H+ + NADPH  (cytosol)
2. CHOLINE-SULFATASE-RXN, EC 3.1.6.6
   H2O + Choline sulfate => Choline + H+ + Sulfate  (cytosol)

Cellulose Metabolism
1. Cellobiose phosphorylase, EC 2.4.1.20
   Phosphate + Cellobiose <=> D-Glucose 1-phosphate + D-Glucose  (cytosol)
2. Endoglucanase (beta-1,4 glc) (extracellular)
   124 H2O + Celluose (n=500 repeating units, beta-1,4 glc) => 125 Cellulose (n=4 repeating units)  (extracellular space)
   Genes: WP_011831095.1

Transport, ABC system
1. Choline sulfate ABC transporter
   ATP [cytosol] + H2O [cytosol] + Choline sulfate [periplasm] => ADP [cytosol] + H+ [cytosol] + Phosphate [cytosol] + Choline sulfate [cytosol]

Nucleotide Metabolism
1. CMP deaminase, EC 3.5.4.12
   CMP + H+ + H2O => Ammonium + UMP  (cytosol)
   Genes: WP_011828136.1
2. CTP synthase  NH3, EC 6.3.4.2
   ATP + Ammonium + UTP => ADP + CTP + 2 H+ + Phosphate  (cytosol)
   Genes: WP_011831581.1

Putative Transporters
1. Cyanate transport via proton symport
   Cyanate [extracellular space] + H+ [extracellular space] => Cyanate [cytosol] + H+ [cytosol]
2. D-glucarate transport via proton symport, reversible
   D-Glucarate [extracellular space] + H+ [extracellular space] <=> D-Glucarate [cytosol] + H+ [cytosol]

cyanophycin metabolism
1. Cyanophycinase
   2 H2O + Cyanophycin (multi-Larginyl-poli [L--aspartic acid]) polimer (n+2) => L-Arginine + L-Aspartate + Cyanophycin (multi-Larginyl-poli [L--aspartic acid]) polimer (n)  (cytosol)
2. Cyanophycin sinthetase
   L-Arginine + L-Aspartate + 2 ATP + Cyanophycin (multi-Larginyl-poli [L--aspartic acid]) polimer (n) => 2 ADP + 2 H+ + 2 Phosphate + Cyanophycin (multi-Larginyl-poli [L--aspartic acid]) polimer (n+2)  (cytosol)
   Genes: WP_011828623.1

Purine metabolism
1. Deoxyadenosine kinase, EC 2.7.1.76
   ATP + Deoxyadenosine => ADP + DAMP + H+  (cytosol)
   Genes: WP_083767989.1
2. Deoxyguanosine kinase, EC 2.7.1.113, 2.7.1.145, 2.7.1.74
   ATP + Deoxyguanosine => ADP + DGMP + H+  (cytosol)
   Genes: WP_083767989.1

Folate biosynthesis
1. Dihydroneopterin aldolase
   Dihydroneopterin => Glycolaldehyde + 2 Amino 4 hydroxy 6 hydroxymethyl 7 8 dihydropteridine  (cytosol)
2. Dihydropteroate synthase
   4-Aminobenzoate + 2 Amino 4 hydroxy 6 hydroxymethyl 7 8 dihydropteridine => Dihydropteroate + H2O  (cytosol)
   Genes: WP_011828868.1

Phenylacetyl-CoA pathway
1. 1,2-Dihydroxy-1,2-dihydrophenylacetyl-CoA Hydratase/Isomerase/Ketothiolase complex
   CoA + 2 H2O + 1,2-Dihydroxy-1,2-dihydrophenylacetyl-CoA => (3S)-3-Hydroxyadipyl-CoA + Acetyl-CoA + H+ + H2  (cytosol)
   Genes: WP_011828479.1 and WP_011828584.1 and WP_011828750.1

Riboflavin metabolism
1. GTP cyclohydrolase II
   GTP + 3 H2O => Formate + 2 H+ + Diphosphate + 2 5 Diamino 6 hydroxy 4 5 phosphoribosylamino pyrimidine  (cytosol)
   Genes: WP_011830529.1
2. Diaminohydroxyphosphoribosylaminopyrimidine deaminase
   H+ + H2O + 2 5 Diamino 6 hydroxy 4 5 phosphoribosylamino pyrimidine => 5-Amino-6-(5'-phosphoribosylamino)uracil + Ammonium  (cytosol)
   Genes: WP_011830527.1

Fatty Acid Degradation
1. Fatty acid  CoA ligase  tetradecanoate
   ATP + CoA + Tetradecanoate (n-C14:0) => AMP + Diphosphate + Tetradecanoyl-CoA (n-C14:0CoA)  (cytosol)
   Genes: WP_011827945.1 or WP_041929959.1

Methane metabolism
1. Formate dehydrogenase, EC 1.2.1.2
   Formate + NAD+ => CO2 + NADH  (cytosol)
   Genes: WP_011831281.1 and WP_011831282.1 and WP_011831283.1 and WP_011831285.1

Photosynthesis
1. Ferredoxin---NADP+ reductase, EC 1.18.1.2
   H+ + NADP+ + 2 Reduced ferredoxin <=> NADPH + 2 Oxidized ferredoxin  (cytosol)

Glycine, serine and threonine metabolism
1. Glycine-cleavage complex, EC 1.4.4.2
   Glycine + H+ + Lipoylprotein => CO2 + S Aminomethyldihydrolipoylprotein  (cytosol)
   Genes: WP_011829030.1
2. SER AL, EC 4.3.1.19
   L-Serine => H+ + Pyruvate + Ammonia  (cytosol)
   Genes: WP_011830701.1

One carbon pool by folate
1. Glycine cleavage complex, EC 2.1.2.10
   5,6,7,8-Tetrahydrofolate + S Aminomethyldihydrolipoylprotein => 5,10-Methylenetetrahydrofolate + Ammonium + Dihydrolipolprotein  (cytosol)

Membrane Metabolism
1. GGLUCT2
   5 L Glutamyl L alanine => L-Alanine + 5-Oxoproline  (cytosol)

Galactose metabolism
1. Beta-glucuronidase (tryptophanyl)
   H2O + Tryptophanyl-beta-D-glucuronide => D-Glucuronate + H+ + L-Tryptophan  (cytosol)
2. Glucuronosyltransferase (tryptophanyl)
   L-Tryptophan + UDP-D-glucuronate <=> UDP + Tryptophanyl-beta-D-glucuronide  (cytosol)

Glyoxylate and dicarboxylate metabolism
1. Glycolate oxidase, EC 1.1.3.15
   Glycolate + O2 => Glyoxylate + Hydrogen peroxide  (cytosol)
   Genes: WP_011830322.1 or (WP_011831211.1 and WP_011831212.1 and WP_011831213.1)
2. Glyoxylate oxidase
   Glyoxylate + H2O + NAD+ => 2 H+ + NADH + Oxalate  (cytosol)
   Genes: WP_011828199.1

Glyoxylate Metabolism
1. Glycolate dehydrogenase (NAD), EC 1.1.1.79
   Glyoxylate + H+ + NADH => Glycolate + NAD+  (cytosol)
   Genes: WP_011827814.1 or WP_011829110.1
2. Glycolate dehydrogenase (NADP), EC 1.1.1.79
   Glyoxylate + H+ + NADPH => Glycolate + NADP+  (cytosol)
   Genes: WP_011827814.1 or WP_011829110.1

Calvin cycle/Pentose phosphate pathway
1. Glyoxalase I; Ni-dependent, EC 4.4.1.5
   (R)-S-Lactoylglutathione <=> Reduced glutathione + Methylglyoxal  (cytosol)
   Genes: WP_011830507.1
2. Phosphoribulokinase, EC 2.7.1.19
   ATP + D-Ribulose 5-phosphate => ADP + H+ + D-Ribulose 1,5-bisphosphate  (cytosol)

Glutathione metabolism
1. Glutathione peridoxase, EC 1.11.1.9
   2 Reduced glutathione + Hydrogen peroxide => Oxidized glutathione + 2 H2O  (cytosol)
   Genes: WP_011827838.1 or WP_011831258.1
2. 5-Oxoproline amidohydrolase (ATP-hydrolysing) (ir), EC 3.5.2.9
   ATP + 2 H2O + 5-Oxoproline => ADP + L-Glutamate + H+ + Phosphate  (cytosol)
   Genes: WP_011830549.1

Terpenoid backbone biosynthesis
1. Hydroxymethylglutaryl-CoA lyase, EC 4.1.3.4
   Hydroxymethylglutaryl CoA => Acetoacetate + Acetyl-CoA  (cytosol)
   Genes: WP_011830928.1

Laminarine Metabolism
1. Laminarinase (extracellular)
   14 H2O + Laminarin (n=30 repeat units, beta -1,3 glc) => 15 Laminaribiose  (extracellular space)
   Genes: WP_011828324.1

Polyprenyl Metabolism
1. 2C-methyl-D-erythritol 2,4 cyclodiphosphate dehydratase
   2-C-methyl-D-erythritol 2,4-cyclodiphosphate + H+ => 1-hydroxy-2-methyl-2-(E)-butenyl 4-diphosphate + H2O  (cytosol)
   Genes: WP_011829591.1

Inositol phosphate metabolism
1. Myo Inositol 1 phosphate synthase, EC 5.5.1.4
   D-Glucose 6-phosphate => 1D-myo-Inositol 1-phosphate  (cytosol)
   Genes: WP_011829156.1

1 2 Propanediol Catabolism
1. Methylmalonate-semialdehyde dehydrogenase (propanol), EC 1.2.1.87
   CoA + NAD+ + Propanal <=> H+ + NADH + Propanoyl-CoA  (cytosol)
   Genes: WP_011831097.1

Inositol Metabolism
1. Methylmalonate-semialdehyde dehydrogenase (malonic semialdehyde), EC 1.2.1.27
   CoA + Malonate semialdehyde + NAD+ => Acetyl-CoA + CO2 + NADH  (cytosol)
   Genes: WP_011831097.1

Other
1. Ammomnium proton dissociation
   H+ + Ammonia <=> Ammonium  (cytosol)
   Genes: none (spontaneous)

Biomass and maintenance functions
1. Nucleoside-triphosphatase (ATP), EC 3.6.4.9
   ATP + H2O => ADP + H+ + Phosphate  (cytosol)
   Genes: WP_011828867.1 or WP_011830086.1 or WP_011830496.1
2. ATP maintenance requirement, EC 3.6.1.15, 3.6.1.3, 3.6.1.5
   ATP + H2O => ADP + H+ + Phosphate  (cytosol)
   Genes: none (spontaneous)

Amino Acid Metabolism
1. Ornithine transacetylase, EC 2.3.1.35
   N2-Acetyl-L-ornithine + L-Glutamate <=> N-Acetyl-L-glutamate + Ornithine  (cytosol)
   Genes: WP_011830326.1 or WP_011830668.1
2. Phenylacetate-CoA ligase (hydroxyphenylacetate), EC 6.2.1.-
   ATP + CoA + 4-Hydroxyphenylacetate => AMP + Diphosphate + 4 Hydroxyphenylacetyl CoA C29H42N7O18P3S  (cytosol)
   Genes: WP_011827617.1 or WP_011831862.1

Gluconeogenesis
1. Pyruvate dehydrogenase (lipoamide), EC 1.2.4.1
   H+ + Pyruvate + Lipoamide => CO2 + S-Acetyldihydrolipoamide  (cytosol)
   Genes: WP_011829721.1
2. Pyruvate dehydrogenase (dihydrolipoamide) reversible, EC 2.3.1.12
   CoA + S-Acetyldihydrolipoamide <=> Acetyl-CoA + Dihydrolipoamide  (cytosol)
   Genes: WP_011829720.1

Phenylalanine metabolism
1. Phenylacetyl-CoA oxygenase/reductase
   H2 + O2 + Phenylacetyl-CoA => 1,2-Dihydroxy-1,2-dihydrophenylacetyl-CoA  (cytosol)
   Genes: (WP_011828587.1 and WP_011828588.1 and WP_011828589.1 and WP_011828590.1 and WP_011828591.1) or (WP_011828587.1 and WP_011828588.1 and WP_011828589.1 and WP_011828590.1 and WP_011828967.1)

Respiration
1. Polyphosphate kinase
   ATP + Diphosphate => ADP + Inorganic triphosphate  (cytosol)
   Genes: WP_011830584.1 or WP_011830865.1
2. Polyphosphate kinase
   ATP + Phosphate => ADP + Diphosphate  (cytosol)
   Genes: WP_011830865.1

Alternate Carbon source
1. Raffinose hydrolase, EC 3.2.1.26
   H2O + Raffinose => D-Fructose + Melibiose  (periplasm)

Carbon fixation
1. Ribulose-bisphosphate carboxylase, EC 4.1.1.39
   O2 + D-Ribulose 1,5-bisphosphate => 2-Phosphoglycolate + 3-Phospho-D-glycerate + 2 H+  (cytosol)
   Genes: WP_011830366.1 and WP_041929698.1

Secondary transporters
1. D sorbitol transport in via proton symport
   H+ [extracellular space] + D-Sorbitol [extracellular space] => H+ [cytosol] + D-Sorbitol [cytosol]

Alanine, aspartate and glutamate metabolism
1. Serine-pyruvate aminotransferase, EC 2.6.1.51
   Pyruvate + L-Serine <=> L-Alanine + Hydroxypyruvate  (cytosol)
   Genes: WP_011828162.1 or WP_011830837.1

Oxidoreduction of electron transfer metabolites
1. Succinyl-coA reductase (NADPH), EC 1.2.1.76
   H+ + NADPH + Succinyl-CoA <=> CoA + NADP+ + Succinic semialdehyde  (cytosol)
   Genes: WP_011829917.1

SUCC transport
1. Succinate transport via ABC system
   ATP [cytosol] + H2O [cytosol] + Succinate [extracellular space] => ADP [cytosol] + H+ [cytosol] + Phosphate [cytosol] + Succinate [cytosol]
   Genes: WP_011831228.1

Cofactor and Prosthetic Group Metabolism
1. Hydrogen peroxide reductase (thioredoxin), EC 1.11.1.16
   Hydrogen peroxide + Reduced thioredoxin => 2 H2O + Oxidized thioredoxin  (cytosol)
   Genes: (WP_011827895.1 and WP_011829137.1) or (WP_011828820.1 and WP_011829688.1) or (WP_011828882.1 and WP_011829137.1)

Tryptophan metabolism
1. Tryptophan transaminase, EC 2.6.1.27
   2-Oxoglutarate + L-Tryptophan <=> L-Glutamate + Indolepyruvate  (cytosol)
   Genes: WP_011827784.1 or WP_011828996.1 or WP_011830034.1 or WP_011830696.1 or WP_011831255.1

UREA CYCLE
1. Urease, EC 3.5.1.5
   2 H+ + H2O + Urea => CO2 + 2 Ammonium  (cytosol)
   Genes: (WP_011828267.1 and WP_011828268.1 and WP_011828269.1) or (WP_011828263.1 and WP_011828264.1 and WP_011828265.1 and WP_011828267.1 and WP_011828268.1 and WP_011828269.1 and WP_011828342.1)